7,8-dihydroneopterin triphosphate biosynthesis in Poecilia mexicana

Class: Cofactor biosynthesis. Proteins placed by automatic annotation (unreviewed entries).

Sub-pathway: 7,8-dihydroneopterin triphosphate from GTP
Step 1 of 1: GTP cyclohydrolase I (EC 3.5.4.16). Genes: ENSPMEG00000010235.1 (A0A3B3X0A2), ENSPMEG00000016251.1 (A0A3B3XFR7)
  GTP + H2O = 7,8-dihydroneopterin 3'-triphosphate + formate + H(+) [RHEA:17473]
